Tetrahydrofolate interconversion in Undibacterium pigrum

Class: One-carbon metabolism. Proteins placed by automatic annotation (unreviewed entries).

Member: glycine hydroxymethyltransferase (EC 2.1.2.1). Genes: glyA (DFR42_109166, A0A318IYQ2)
  (6R)-5,10-methylene-5,6,7,8-tetrahydrofolate + glycine + H2O = (6S)-5,6,7,8-tetrahydrofolate + L-serine [RHEA:15481]
Member: methylenetetrahydrofolate reductase (NADH) (EC 1.5.1.54); methylenetetrahydrofolate reductase [NAD(P)H] (EC 1.5.1.20). Genes: DFR42_10576 (A0A318J3S9)
  (6S)-5-methyl-5,6,7,8-tetrahydrofolate + NAD(+) = (6R)-5,10-methylene-5,6,7,8-tetrahydrofolate + NADH + H(+) [RHEA:19821]
Member: methylenetetrahydrofolate dehydrogenase (NADP(+)) (EC 1.5.1.5); methenyltetrahydrofolate cyclohydrolase (EC 3.5.4.9). Genes: folD (DFR42_104270, A0A318J5Y0)
  (6R)-5,10-methylene-5,6,7,8-tetrahydrofolate + NADP(+) = (6R)-5,10-methenyltetrahydrofolate + NADPH [RHEA:22812]
  (6R)-5,10-methenyltetrahydrofolate + H2O = (6R)-10-formyltetrahydrofolate + H(+) [RHEA:23700]
